L-tryptophan biosynthesis in Planosporangium flavigriseum

Class: Amino-acid biosynthesis. Proteins placed by automatic annotation (unreviewed entries).

Sub-pathway: L-tryptophan from chorismate
Step 1 of 5: anthranilate synthase (EC 4.1.3.27). Genes: trpE (Pfl04_08490, A0A8J3LSL0)
  chorismate + L-glutamine = anthranilate + pyruvate + L-glutamate + H(+) [RHEA:21732]
Step 2 of 5: anthranilate phosphoribosyltransferase (EC 2.4.2.18). Genes: trpD (Pfl04_09700, A0A8J3PM58)
  N-(5-phospho-beta-D-ribosyl)anthranilate + diphosphate = 5-phospho-alpha-D-ribose 1-diphosphate + anthranilate [RHEA:11768]
Step 4 of 5: indole-3-glycerol-phosphate synthase (EC 4.1.1.48). Genes: trpC (Pfl04_08470, A0A8J3LFK2)
  1-(2-carboxyphenylamino)-1-deoxy-D-ribulose 5-phosphate + H(+) = (1S,2R)-1-C-(indol-3-yl)glycerol 3-phosphate + CO2 + H2O [RHEA:23476]
Step 5 of 5: tryptophan synthase (EC 4.2.1.20). Genes: trpB (Pfl04_08460, A0A8J3LIQ0), trpA (Pfl04_08450, A0A8J3LRQ7)
  (1S,2R)-1-C-(indol-3-yl)glycerol 3-phosphate + L-serine = D-glyceraldehyde 3-phosphate + L-tryptophan + H2O [RHEA:10532]
